One subsystem of AGORA2 Aerococcus christensenii CCUG28831, a genome-scale metabolic model of Aerococcus christensenii CCUG28831, version 2.01: 44 reactions and 16 genes.

1. CDP-glycerol polyglycerophosphate glycerophosphotransferase
   N-Acetyl-beta-D-mannosaminyl-1,4-N-acetyl-D- glucosaminyldiphosphoundecaprenol + 45 CDPglycerol ⇌ 45 CMP + 45 H+ + Prenol-45n teichoic acid  (cytosol)

2. D-alanine-polyphosphoribitol ligase
   45 D-alanine + 45 ATP + Prenol-45n teichoic acid → 45 AMP + 45 H2O + 45 Diphosphate + Prenol-45n teichoic acid-alanine substituted  (cytosol)

3. Teichoic acid D-alanine substituted export
   Peptidoglycan polymer (n-1 subunits) + Prenol-45n teichoic acid-alanine substituted ⇌ glycerol teichoic acid (n=45), linked, D-ala substituted + Undecaprenyl phosphate  (cytosol)
   Genes: unknown gene and AWM71_RS00460

4. UDP-N-acetylglucosamine:undecaprenylphosphate N-acetylglucosamine -1-phosphate transferase, EC 2.7.8.33
   UDP-N-acetyl-alpha-D-glucosamine(2-) + Undecaprenyl phosphate → UMP + Undecaprenyl diphospho N-acetyl-glucosamine  (cytosol)

5. Minor teichoic acid synthesis (n=30)
   H2O + 30 UDP-N-acetyl-D-galactosamine(2-) + 30 UDPglucose ⇌ minor teichoic acid (acetylgalactosamine glucose phosphate, n=30) + 30 UDP + 30 UMP  (cytosol)

6. phospho-N-acetylmuramoyl-pentapeptide-transferase (gamma-glutamate), EC 2.7.8.13
   UDP-N-acetylmuramoyl-L-alanyl-gamma-D-glutamyl-L-lysyl-D-alanyl-D-alanine + Undecaprenyl phosphate → Undecaprenyl-diphospho-N-acetylmuramoyl-L-alanyl-gamma-D-glutamyl-L-lysyl-D-alanyl-D-alanine + UMP  (cytosol)
   Genes: mraY

7. UDP-N-acetylglucosamine-N-acetylmuramyl-(pentapeptide)pyrophosphoryl-undecaprenol N-acetylglucosamine transferase, EC 2.4.1.227
   Undecaprenyl-diphospho-N-acetylmuramoyl-L-alanyl-gamma-D-glutamyl-L-lysyl-D-alanyl-D-alanine + UDP-N-acetyl-alpha-D-glucosamine(2-) → H+ + Undecaprenyl-diphospho-N-acetylmuramoyl-(N-acetylglucosamine)-L-alanyl-gamma-D-glutamyl-L-lysyl-D-alanyl-D-alanine + UDP  (cytosol)
   Genes: murG

8. glutamine synthetase (uaaGgla), EC 6.3.1.2
   ATP + Ammonium + Undecaprenyl-diphospho-N-acetylmuramoyl-(N-acetylglucosamine)-L-alanyl-gamma-D-glutamyl-L-lysyl-D-alanyl-D-alanine → ADP + H+ + phosphate + Undecaprenyl-diphospho-N-acetylmuramoyl-(N-acetylglucosamine)-L-alanyl-D-isoglutaminyl-L-lysyl-D-alanyl-D-alanine  (cytosol)
   Genes: glnA

9. phospho-N-acetylmuramoyl-pentapeptide-transferase (meso-2,6-diaminopimelate), EC 2.7.8.13
   Undecaprenyl phosphate + UDP-N-acetylmuramoyl-L-alanyl-D-glutamyl-meso-2,6-diaminopimeloyl-D-alanyl-D-alanine → Undecaprenyl-diphospho-N-acetylmuramoyl-L-alanyl-D-glutamyl-meso-2,6-diaminopimeloyl-D-alanyl-D-alanine + UMP  (cytosol)
   Genes: mraY

10. UDP-N-acetylglucosamine-N-acetylmuramyl-(pentapeptide)pyrophosphoryl-undecaprenol N-acetylglucosamine transferase, EC 2.4.1.227
   UDP-N-acetyl-alpha-D-glucosamine(2-) + Undecaprenyl-diphospho-N-acetylmuramoyl-L-alanyl-D-glutamyl-meso-2,6-diaminopimeloyl-D-alanyl-D-alanine → H+ + Undecaprenyl-diphospho-N-acetylmuramoyl-(N-acetylglucosamine)-L-ala-D-glu-meso-2,6-diaminopimeloyl-D-ala-D-ala + UDP  (cytosol)
   Genes: murG

11. glutamine synthetase (uaagmda), EC 6.3.1.2
   ATP + Ammonium + Undecaprenyl-diphospho-N-acetylmuramoyl-(N-acetylglucosamine)-L-ala-D-glu-meso-2,6-diaminopimeloyl-D-ala-D-ala → ADP + H+ + phosphate + Undecaprenyl-diphospho-N-acetylmuramoyl-(N-acetylglucosamine)-L-alanyl-D-glutaminyl-meso-2,6-diaminopimeloyl-D-alanyl-D-alanine  (cytosol)
   Genes: glnA

12. Peptidoglycan subunit synthesis
   Peptidoglycan polymer (n-1 subunits) + H+ + Undecaprenyl-diphospho-N-acetylmuramoyl-(N-acetylglucosamine)-L-ala-D-glu-meso-2,6-diaminopimeloyl-D-ala-D-ala → Peptidoglycan polymer (n subunits) + CO2 + Undecaprenyl diphosphate  (cytosol)
   Genes: AWM71_RS04905 or AWM71_RS06175

13. undecaprenyl-diphosphatase, EC 3.6.1.27
   H2O + Undecaprenyl diphosphate → H+ + phosphate + Undecaprenyl phosphate  (cytosol)
   Genes: AWM71_RS05470

14. Teichoic acid glucose substituted export
   Peptidoglycan polymer (n-1 subunits) + Prenol-45n teichoic acid-glucose substituted ⇌ glycerol teichoic acid (n=45), linked, glucose substituted + Undecaprenyl phosphate  (cytosol)
   Genes: unknown gene and AWM71_RS00460

15. Teichoic acid unsubstituted export
   Peptidoglycan polymer (n-1 subunits) + Prenol-45n teichoic acid ⇌ glycerol teichoic acid (n=45), linked, unsubstituted + Undecaprenyl phosphate  (cytosol)
   Genes: unknown gene and AWM71_RS00460

16. Polyglycerol-phosphate alpha-glucosyltransferase
   Prenol-45n teichoic acid + 45 UDPglucose ⇌ 45 H+ + Prenol-45n teichoic acid-glucose substituted + 45 UDP  (cytosol)

17. glucosamine-1-phosphate N-acetyltransferase, EC 2.3.1.157
   Acetyl-CoA + D-Glucosamine 1-phosphate → N-Acetyl-D-glucosamine 1-phosphate + CoA + H+  (cytosol)
   Genes: glmU and glmU

18. glutamine synthetase (uaaAgld), EC 6.3.1.2
   ATP + Ammonium + Undecaprenyl-diphospho-N-acetylmuramoyl-(N-acetylglucosamine)-L-alanyl-D-glutamyl-L-lysyl-D-alanyl-D-alanine → ADP + H+ + phosphate + Undecaprenyl-diphospho-N-acetylmuramoyl-(N-acetylglucosamine)-L-alanyl-D-glutaminyl-L-lysyl-D-alanyl-D-alanine  (cytosol)
   Genes: glnA

19. Hexadecanoyl(palmitoyl)-glycerol-3-phosphate O-acyltransferase
   Glycerol 3-phosphate + fa6coa,Iso-C16:0 CoA Isohexadecanoyl-CoA ⇌ 1-hexadecanoyl-sn-glycerol 3-phosphate + CoA  (cytosol)
   Genes: plsY and plsX

20. isoheptadecanoyl-UDP-glucosyltransferase (monoglucosyl)
   1,2-Diisoheptadecanoyl-sn-glycerol + UDPglucose ⇌ H+ + Monoglucosyl-1,2 diisoheptadecanoylglycerol + UDP  (cytosol)

21. isoheptadecanoyl-UDP-glucosyltransferase (diglucosyl)
   Monoglucosyl-1,2 diisoheptadecanoylglycerol + UDPglucose ⇌ Diglucosyl-1,2 diisoheptadecanoylglycerol + H+ + UDP  (cytosol)

22. isoheptadecanoyl-lipoteichoic acid synthesis (n=24), linked, unsubstituted, EC 2.7.8.12
   24 CDPglycerol + Diglucosyl-1,2 diisoheptadecanoylglycerol ⇌ 24 CMP + 24 H+ + Isoheptadecanoyllipoteichoic acid (n=24), linked, unsubstituted  (cytosol)

23. Isoheptadecanoyl-lipoteichoic acid synthesis n=24 linked glucose substituted
   Isoheptadecanoyllipoteichoic acid (n=24), linked, unsubstituted + 24 UDPglucose ⇌ 24 H+ + Isoheptadecanoyllipoteichoic acid (n=24), linked, glucose substituted + 24 UDP  (cytosol)

24. Isoheptadecanoyl-lipoteichoic acid synthesis n=24 unlinked D-alanine substituted
   24 D-alanine + 24 ATP + Isoheptadecanoyllipoteichoic acid (n=24), linked, unsubstituted → 24 AMP + 24 H2O + Isoheptadecanoyllipoteichoic acid (n=24), linked, D-alanine substituted + 24 Diphosphate  (cytosol)

25. isoheptadecanoyl-lipoteichoic acid synthesis (n=24), linked, N-acetylglucosamine substituted, EC 2.7.8.-
   Isoheptadecanoyllipoteichoic acid (n=24), linked, unsubstituted + 24 UDP-N-acetyl-alpha-D-glucosamine(2-) ⇌ 24 H+ + Isoheptadecanoyllipoteichoic acid (n=24), linked, N-acetyl-D-glucosamine + 24 UDP  (cytosol)

26. phosphoglucosamine mutase, EC 5.4.2.10
   D-Glucosamine 1-phosphate ⇌ D-Glucosamine 6-phosphate  (cytosol)
   Genes: glmM

27. Stearoyl-glycerol-3-phosphate O-acyltransferase
   Glycerol 3-phosphate + Stearoyl-CoA (n-C18:0CoA) → 1-octadecanoyl-sn-glycerol 3-phosphate + CoA  (cytosol)
   Genes: plsY and plsX

28. Stearoyl-UDP-glucosyltransferase monoglucosyl
   1,2-Diacyl-sn-glycerol (dioctadecanoyl, n-C18:0) + UDPglucose → H+ + Monoglucosyl-1,2 distearoylglycerol + UDP  (cytosol)

29. Stearoyl-UDP-glucosyltransferase diglucosyl
   Monoglucosyl-1,2 distearoylglycerol + UDPglucose → Diglucosyl-1,2 distearoylglycerol + H+ + UDP  (cytosol)

30. stearoyl-lipoteichoic acid synthesis (n=24), linked, unsubstituted, EC 2.7.8.12
   24 CDPglycerol + Diglucosyl-1,2 distearoylglycerol ⇌ 24 CMP + 24 H+ + Stearoyllipoteichoic acid (n=24), linked, unsubstituted  (cytosol)

31. Stearoyl-lipoteichoic acsd synthesis n=24 linked glucose substituted
   Stearoyllipoteichoic acid (n=24), linked, unsubstituted + 24 UDPglucose ⇌ 24 H+ + Stearoyllipoteichoic acid (n=24), linked, glucose substituted + 24 UDP  (cytosol)

32. Stearoyl-lipoteichoic acid synthesis n=24 unlinked D-alanine substituted
   24 D-alanine + 24 ATP + Stearoyllipoteichoic acid (n=24), linked, unsubstituted → 24 AMP + 24 H2O + 24 Diphosphate + Stearoyllipoteichoic acid (n=24), linked, D-alanine substituted  (cytosol)

33. stearoyl-lipoteichoic acid synthesis (n=24), linked, N-acetylglucosamine substituted, EC 2.7.8.-
   Stearoyllipoteichoic acid (n=24), linked, unsubstituted + 24 UDP-N-acetyl-alpha-D-glucosamine(2-) ⇌ 24 H+ + Stearoyllipoteichoic acid (n=24), linked, N-acetyl-D-glucosamine + 24 UDP  (cytosol)

34. Tetradecanoyl-CoA(myristoyl)-glycerol-3-phosphate O-acyltransferase
   Glycerol 3-phosphate + Tetradecanoyl-CoA (n-C14:0CoA) ⇌ 1-tetradecanoyl-sn-glycerol 3-phosphate + CoA  (cytosol)
   Genes: plsX and plsY

35. anteisoheptadecanoyl-lipoteichoic acid synthesis (n=24), linked, unsubstituted, EC 2.7.8.12
   24 CDPglycerol + Diglucosyl-1,2 dianteisoheptadecanoylglycerol ⇌ Anteisoheptadecanoyllipoteichoic acid (n=24), linked, unsubstituted + 24 CMP + 24 H+  (cytosol)

36. Anteisoheptadecanoyl-lipoteichoic acid synthesis n=24 linked glucose substituted
   Anteisoheptadecanoyllipoteichoic acid (n=24), linked, unsubstituted + 24 UDPglucose ⇌ Anteisoheptadecanoyllipoteichoic acid (n=24), linked, glucose substituted + 24 H+ + 24 UDP  (cytosol)

37. Anteisoheptadecanoyl-lipoteichoic acid synthesis n=24 unlinked D-alanine substituted
   Anteisoheptadecanoyllipoteichoic acid (n=24), linked, unsubstituted + 24 D-alanine + 24 ATP → Anteisoheptadecanoyllipoteichoic acid (n=24), linked, D-alanine substituted + 24 AMP + 24 H2O + 24 Diphosphate  (cytosol)

38. anteisoheptadecanoyl-lipoteichoic acid synthesis (n=24), linked, N-acetylglucosamine substituted, EC 2.7.8.-
   Anteisoheptadecanoyllipoteichoic acid (n=24), linked, unsubstituted + 24 UDP-N-acetyl-alpha-D-glucosamine(2-) ⇌ Anteisoheptadecanoyllipoteichoic acid (n=24), linked, N-acetyl-D-glucosamine + 24 H+ + 24 UDP  (cytosol)

39. UDP-N-acetylenolpyruvoylglucosamine reductase, EC 1.1.1.158
   H+ + NADPH + UDP-N-acetyl-3-O-(1-carboxyvinyl)-D-glucosamine → NADP+ + UDP-N-acetylmuramate  (cytosol)
   Genes: murB

40. UDP-N-acetylmuramoyl-L-alanine synthetase, EC 6.3.2.8
   L-alanine + ATP + UDP-N-acetylmuramate → ADP + H+ + phosphate + UDP-N-acetylmuramoyl-L-alanine  (cytosol)
   Genes: murC

41. UDP-N-acetylmuramoyl-L-alanyl-D-glutamate synthetase, EC 6.3.2.9
   ATP + D-Glutamate + UDP-N-acetylmuramoyl-L-alanine → ADP + H+ + phosphate + UDP-N-acetylmuramoyl-L-alanyl-D-glutamate  (cytosol)
   Genes: murD

42. UDP-N-acetylmuramoyl-L-alanyl-D-glutamyl-meso-2,6-diaminopimelate synthetase, EC 6.3.2.13
   meso-2,6-Diaminoheptanedioate + ATP + UDP-N-acetylmuramoyl-L-alanyl-D-glutamate → ADP + H+ + phosphate + UDP-N-acetylmuramoyl-L-alanyl-D-gamma-glutamyl-meso-2,6-diaminopimelate  (cytosol)
   Genes: AWM71_RS05850

43. UDP-N-acetylmuramoyl-L-alanyl-D-glutamyl-meso-2,6-diaminopimeloyl-D-alanyl-D-alanine synthetase, EC 6.3.2.15
   D-Alanyl-D-alanine + ATP + UDP-N-acetylmuramoyl-L-alanyl-D-gamma-glutamyl-meso-2,6-diaminopimelate → ADP + H+ + phosphate + UDP-N-acetylmuramoyl-L-alanyl-D-glutamyl-meso-2,6-diaminopimeloyl-D-alanyl-D-alanine  (cytosol)

44. Undecaprenyl diphosphate synthase, EC 2.5.1.31
   Farnesyl diphosphate + 8 Isopentenyl diphosphate → 8 Diphosphate + Undecaprenyl diphosphate  (cytosol)
   Genes: AWM71_RS06980

Subsystem: Cell wall biosynthesis